Organism: Eremothecium gossypii ATCC 10895. Proteins placed by automatic annotation (unreviewed entries).

Sub-pathway: 2-oxobutanoate from L-threonine
Step 1 of 1: threonine ammonia-lyase (EC 4.3.1.19). Genes: AGOS_ACR232C (Q75BN9)
  L-threonine = 2-oxobutanoate + NH4(+) [RHEA:22108]

Sub-pathway: L-isoleucine from 2-oxobutanoate
Step 1 of 4: acetolactate synthase (EC 2.2.1.6). Genes: AGOS_AEL305C (Q758Q8)
  2 pyruvate + H(+) = (2S)-2-acetolactate + CO2 [RHEA:25249]
Step 2 of 4: ketol-acid reductoisomerase (NADP(+)) (EC 1.1.1.86); ketol-acid reductoisomerase [NAD(P)(+)] (EC 1.1.1.383). Genes: AGOS_ACL198W (Q75CW4)
  (2R)-2,3-dihydroxy-3-methylbutanoate + NADP(+) = (2S)-2-acetolactate + NADPH + H(+) [RHEA:22068]
  (2R,3R)-2,3-dihydroxy-3-methylpentanoate + NADP(+) = (S)-2-ethyl-2-hydroxy-3-oxobutanoate + NADPH + H(+) [RHEA:13493]
Step 3 of 4: dihydroxy-acid dehydratase (EC 4.2.1.9). Genes: AGOS_ACL117W (Q75CN6)
  (2R)-2,3-dihydroxy-3-methylbutanoate = 3-methyl-2-oxobutanoate + H2O [RHEA:24809]
  (2R,3R)-2,3-dihydroxy-3-methylpentanoate = (S)-3-methyl-2-oxopentanoate + H2O [RHEA:27694]

Not placed at a step:
Other members. Genes: AGOS_AAL021W (Q75ET7)

Pathway: L-isoleucine biosynthesis (amino-acid biosynthesis) in Eremothecium gossypii ATCC 10895.
